1-deoxy-D-xylulose 5-phosphate biosynthesis in Metabacillus indicus

Class: Metabolic intermediate biosynthesis. Proteins placed by automatic annotation (unreviewed entries).

Sub-pathway: 1-deoxy-D-xylulose 5-phosphate from D-glyceraldehyde 3-phosphate and pyruvate
Step 1 of 1: 1-deoxy-D-xylulose-5-phosphate synthase (EC 2.2.1.7). Genes: dxs (GS18_0210960, A0A084GWC7)
  D-glyceraldehyde 3-phosphate + pyruvate + H(+) = 1-deoxy-D-xylulose 5-phosphate + CO2 [RHEA:12605]
